Organism: Oryza sativa Kitaake
Source: MapMan bin assignment (PLAZA 5.0)

Genes assigned to this bin (1):
- OsKitaake05g217600

MapMan bin: Nutrient uptake > sulfur assimilation > sulfate assimilation > Fd-dependent sulfite reductase (SIR)
Identifier: 25.2.1.4
Parent bin: Nutrient uptake > sulfur assimilation > sulfate assimilation
